Citrate cycle (TCA cycle) - Staphylococcus massiliensis WGS1515
KEGG pathway smls00020
Organism: Staphylococcus massiliensis WGS1515
Projected from a reference pathway through KEGG orthologs, so not all of it need apply to this organism.
Only part of this genome's gene assignments is listed here.
Class: Metabolism > Carbohydrate metabolism

The citrate cycle (TCA cycle, Krebs cycle) is an important aerobic pathway for the final steps of the oxidation of carbohydrates and fatty acids. The cycle starts with acetyl-CoA, the activated form of acetate, derived from glycolysis and pyruvate oxidation for carbohydrates and from beta oxidation of fatty acids. The two-carbon acetyl group in acetyl-CoA is transferred to the four-carbon compound of oxaloacetate to form the six-carbon compound of citrate. In a series of reactions two carbons in citrate are oxidized to CO2 and the reaction pathway supplies NADH for use in the oxidative phosphorylation and other metabolic processes. The pathway also supplies important precursor metabolites including 2-oxoglutarate. At the end of the cycle the remaining four-carbon part is transformed back to oxaloacetate. According to the genome sequence data, many organisms seem to lack genes for the full cycle, but contain genes for specific segments.

## Reactions
  Enzyme N6-(dihydrolipoyl)lysine <=> Enzyme N6-(lipoyl)lysine. Enzyme N6-(dihydrolipoyl)lysine + NAD+ <=> Enzyme N6-(lipoyl)lysine + NADH + H+ (R07618, EC 1.8.1.4). Catalysed by dihydrolipoyl dehydrogenase: lpdA (ACF3N8_02425), lpdA (ACF3N8_10355).
  Succinyl-CoA <=> Succinate. ATP + Succinate + CoA <=> ADP + Orthophosphate + Succinyl-CoA (R00405, EC 6.2.1.5). Catalysed by succinyl-CoA synthetase alpha subunit: sucD (ACF3N8_09455); succinyl-CoA synthetase beta subunit: sucC (ACF3N8_09460).
  Fumarate <=> (S)-Malate. (S)-Malate <=> Fumarate + H2O (R01082, EC 4.2.1.2). Catalysed by fumarate hydratase, class II: fumC (ACF3N8_06390).
  [Dihydrolipoyllysine-residue acetyltransferase] S-acetyldihydrolipoyllysine <=> Acetyl-CoA + Enzyme N6-(dihydrolipoyl)lysine. Acetyl-CoA + Enzyme N6-(dihydrolipoyl)lysine <=> CoA + [Dihydrolipoyllysine-residue acetyltransferase] S-acetyldihydrolipoyllysine (R02569, EC 2.3.1.12). Catalysed by pyruvate dehydrogenase E2 component (dihydrolipoyllysine-residue acetyltransferase): ACF3N8_10360.
